Pathway: Type I diabetes mellitus - Delphinapterus leucas (beluga whale)
KEGG pathway dle04940
Organism: Delphinapterus leucas (beluga whale) (Eukaryotes > Animals > Mammals > Artiodactyla)
The steps and any description are KEGG's general ones. This genome's genes are matched to them by orthology.
Class: Human Diseases > Endocrine and metabolic disease

Type I diabetes mellitus is a disease that results from autoimmune destruction of the insulin-producing beta-cells. Certain beta-cell proteins act as autoantigens after being processed by antigen-presenting cell (APC), such as macrophages and dendritic cells, and presented in a complex with MHC-II molecules on the surface of the APC. Then immunogenic signals from APC activate CD4+ T cells, predominantly of the Th1 subset. Antigen-activated Th1 cells produce IL-2 and IFNgamma. They activate macrophages and cytotoxic CD8+ T cells, and these effector cells may kill islet beta-cells by one or both of two types of mechanisms: (1) direct interactions of antigen-specific cytotoxic T cells with a beta-cell autoantigen-MHC-I complex on the beta-cell, and (2) non-specific inflammatory mediators, such as free radicals/oxidants and cytokines (IL-1, TNFalpha, TNFbeta, IFNgamma). Type I diabetes is a polygenic disease. One of the principle determining genetic factors in diabetes incidence is the inheritance of mutant MHC-II alleles. Another plausible candidate gene is the insulin gene.

Interactions and regulation (reference wiring, genes placed by orthology):
  CD80/CD86 activates CD28.
  111178664 [MHC2] group (111178664 [MHC2], 111178666 [MHC2], 111178668 [MHC2], 111178925 [MHC2], 111178927 [MHC2], 111178928 [MHC2], 111178929 [MHC2], 111178931 [MHC2], 115801463 [MHC2], 115804208 [MHC2]) activates 111171298 [TRAV].
  111166690 [MHC1]/111170644 [MHC1]/111171394 [MHC1] activates 111171298 [TRAV].
  FASLG activates FAS.

Genes:
  111164169: LOW QUALITY PROTEIN: mast cell protease 3-like [K01353; EC 3.4.21.79]
  111164234: granzyme B-like isoform X1 [K01353; EC 3.4.21.79]
  111166690: H-2 class I histocompatibility antigen, Q10 alpha chain-like isoform X1 [K06751]
  CD80 (111167449): T-lymphocyte activation antigen CD80 isoform X1 [K05412]
  CPE (111168080): carboxypeptidase E [K01294; EC 3.4.17.10]
  FASLG (111170265): tumor necrosis factor ligand superfamily member 6 [K04389]
  IL12B (111170635): interleukin-12 subunit beta [K05425]
  111170644: BOLA class I histocompatibility antigen, alpha chain BL3-7-like isoform X1 [K06751]
  TNF (111170657): tumor necrosis factor [K03156]
  LTA (111170658): lymphotoxin-alpha [K05468]
  CD86 (111170962): T-lymphocyte activation antigen CD86 isoform X1 [K05413]
  111171298: T cell receptor alpha chain V region [K10784]
  111171394: BOLA class I histocompatibility antigen, alpha chain BL3-7-like [K06751]
  HSPD1 (111171694): 60 kDa heat shock protein, mitochondrial [K04077; EC 5.6.1.7]
  CD28 (111171754): T-cell-specific surface glycoprotein CD28 [K06470]
  PTPRN (111171853): receptor-type tyrosine-protein phosphatase-like N isoform X1 [K07817; EC 3.1.3.48]
  FAS (111172519): tumor necrosis factor receptor superfamily member 6 isoform X1 [K04390]
  GAD1 (111172851): glutamate decarboxylase 1 [K01580; EC 4.1.1.15]
  IFNG (111173770): interferon gamma [K04687]
  IL12A (111174517): interleukin-12 subunit alpha [K05406]
  111176180: receptor-type tyrosine-protein phosphatase N2-like isoform X1 [K07817; EC 3.1.3.48]
  PTPRN2 (111176188): receptor-type tyrosine-protein phosphatase N2 isoform X1 [K07817; EC 3.1.3.48]
  GAD2 (111178069): glutamate decarboxylase 2 [K01580; EC 4.1.1.15]
  111178664: HLA class II histocompatibility antigen, DM beta chain isoform X1 [K06752]
  111178666: HLA class II histocompatibility antigen, DM alpha chain isoform X1 [K06752]
  111178668: HLA class II histocompatibility antigen, DO alpha chain-like [K06752]
  111178925: boLa class II histocompatibility antigen, DQB*0101 beta chain isoform X2 [K06752]
  111178927: HLA class II histocompatibility antigen, DQ alpha 2 chain [K06752]
  111178928: DLA class II histocompatibility antigen, DR-1 beta chain [K06752]
  111178929: HLA class II histocompatibility antigen, DRB1-4 beta chain isoform X1 [K06752]
  111178931: HLA class II histocompatibility antigen, DR alpha chain [K06752]
  ICA1 (111181503): islet cell autoantigen 1 isoform X1 [K19863]
  PRF1 (111183477): perforin-1 [K07818]
  INS (111183606): insulin isoform X1 [K04526]
  IL2 (111186150): interleukin-2 [K05429]
  IL1B (111187492): interleukin-1 beta [K04519]
  IL1A (111187501): interleukin-1 alpha [K04383]
  115801463: HLA class II histocompatibility antigen, DO beta chain [K06752]
  115804208: LOW QUALITY PROTEIN: HLA class II histocompatibility antigen, DRB1-4 beta chain-like [K06752]

Compounds on the reference map, across all species:
Hydrogen peroxide; Nitric oxide; Superoxide

Diseases:
  Type 1 diabetes mellitus (H00408)

Related pathways:
  Apoptosis; T cell receptor signaling pathway
